Organism: Beta vulgaris
Source: MapMan bin assignment (PLAZA 5.0)

Nicotinate transporter (4):
EL10Ac4g08377, EL10Ac4g08378, EL10Ac4g08379, EL10Ac7g18108

Organic cation transporter (11):
EL10Ac4g08002, EL10Ac4g08469, EL10Ac5g12996, EL10Ac9g22907, EL10Ac9g22908, EL10Ac9g22909, EL10Ac9g22910, EL10Ac9g22911, EL10Ac9g22912, EL10Ac9g22913, EL10Ac9g22914

MapMan bin: Solute transport > carrier-mediated transport > MFS superfamily > OCT family
Identifier: 24.2.2.3
Parent bin: Solute transport > carrier-mediated transport > MFS superfamily
Child terms with annotated genes: Solute transport > carrier-mediated transport > MFS superfamily > OCT family > nicotinate transporter (NiaP) (4); Solute transport > carrier-mediated transport > MFS superfamily > OCT family > organic cation transporter (OCT) (11)
